Cell cycle organisation > cytokinesis > preprophase microtubule organization > TON1-TRM-PP2A (TTP) preprophase band formation complex > component TRM
Amborella trichopoda, MapMan bin assignment (PLAZA 5.0)

Identifier: 13.4.1.2.2
Parent bin: Cell cycle organisation > cytokinesis > preprophase microtubule organization > TON1-TRM-PP2A (TTP) preprophase band formation complex

Genes assigned to this bin (1):
- ATR0177G034
